Ribosome 30S subunit in Gracilinema caldarium DSM 7334

Genome GCF_000219725.1 (Spirochaetota); 21 of 21 orthologous groups present.

- RpsA, Ribosomal protein S1 (COG0539): SPICA_RS07010 (WP_013968835.1, 572 aa), SPICA_RS10280 (WP_013969442.1, 387 aa)
- RpsB, Ribosomal protein S2 (COG0052): SPICA_RS07200 (WP_013968870.1, 294 aa)
- RpsC, Ribosomal protein S3 (COG0092): SPICA_RS01985 (WP_013967867.1, 234 aa)
- RpsD, Ribosomal protein S4 or related protein (COG0522): SPICA_RS02065 (WP_013967885.1, 211 aa)
- RpsE, Ribosomal protein S5 (COG0098): SPICA_RS02035 (WP_013967878.1, 173 aa)
- RpsF, Ribosomal protein S6 (COG0360): SPICA_RS07270 (WP_013968884.1, 93 aa)
- RpsG, Ribosomal protein S7 (COG0049): SPICA_RS01940 (WP_013967858.1, 156 aa)
- RpsH, Ribosomal protein S8 (COG0096): SPICA_RS02020 (WP_013967875.1, 132 aa)
- RpsI, Ribosomal protein S9 (COG0103): SPICA_RS02400 (WP_013967944.1, 130 aa)
- RpsJ, Ribosomal protein S10 (COG0051): SPICA_RS01950 (WP_013967860.1, 102 aa)
- RpsK, Ribosomal protein S11 (COG0100): SPICA_RS02060 (WP_013967884.1, 126 aa)
- RpsL, Ribosomal protein S12 (COG0048): SPICA_RS01935 (WP_013967857.1, 124 aa)
- RpsM, Ribosomal protein S13 (COG0099): SPICA_RS02055 (WP_013967883.1, 121 aa)
- RpsN, Ribosomal protein S14 (COG0199): SPICA_RS15165 (WP_013967874.1, 61 aa)
- RpsO, Ribosomal protein S15P/S13E (COG0184): SPICA_RS06900 (WP_013968813.1, 89 aa)
- RpsP, Ribosomal protein S16 (COG0228): SPICA_RS02510 (WP_013967965.1, 82 aa)
- RpsQ, Ribosomal protein S17 (COG0186): SPICA_RS02000 (WP_013967870.1, 90 aa)
- RpsR, Ribosomal protein S18 (COG0238): SPICA_RS07260 (WP_237255969.1, 94 aa)
- RpsS, Ribosomal protein S19 (COG0185): SPICA_RS01975 (WP_013967865.1, 93 aa)
- RpsT, Ribosomal protein S20 (COG0268): SPICA_RS08190 (WP_013969063.1, 90 aa)
- RpsU, Ribosomal protein S21 (COG0828): SPICA_RS10000 (WP_013969387.1, 67 aa)
